# Nicotinate and nicotinamide metabolism - Pseudomonas quebecensis
KEGG pathway pqe00760
Organism: Pseudomonas quebecensis (Prokaryotes > Bacteria > other Gammaproteobacteria > Pseudomonas)
The steps and any description are KEGG's general ones. This genome's genes are matched to them by orthology.
Only part of this genome's gene assignments is listed here.
Class: Metabolism > Metabolism of cofactors and vitamins

## NAD biosynthesis, aspartate => quinolinate => NAD (module M00115, complete in this genome)
1) L-Aspartate => Iminoaspartate. L-Aspartate + Oxygen <=> Iminoaspartate + Hydrogen peroxide (R00481, EC 1.4.3.16). Catalysed by L-aspartate oxidase: nadB (OSC50_17265).
2) Iminoaspartate => Quinolinate. Quinolinate + 2 H2O + Orthophosphate <=> Iminoaspartate + Glycerone phosphate (R04292, EC 2.5.1.72). Catalysed by quinolinate synthase: nadA (OSC50_04510).
3) Quinolinate => Nicotinate D-ribonucleotide. Nicotinate D-ribonucleotide + Diphosphate + CO2 <=> Quinolinate + 5-Phospho-alpha-D-ribose 1-diphosphate (R03348, EC 2.4.2.19). Catalysed by nicotinate-nucleotide pyrophosphorylase (carboxylating): nadC (OSC50_20360).
4) Nicotinate D-ribonucleotide <=> Deamino-NAD+. ATP + Nicotinate D-ribonucleotide <=> Diphosphate + Deamino-NAD+ (R03005, EC 2.7.7.18). Catalysed by nicotinate-nucleotide adenylyltransferase: nadD (OSC50_02285).
5) Deamino-NAD+ => NAD+. ATP + Deamino-NAD+ + Ammonia <=> AMP + Diphosphate + NAD+ (R00189, EC 6.3.1.5). Catalysed by NAD+ synthase: nadE (OSC50_14085), nadE (OSC50_22010).

## Further reactions
Succinate semialdehyde => Succinate. Succinate semialdehyde + NAD+ + H2O <=> Succinate + NADH + H+ (R00713, EC 1.2.1.16). Catalysed by succinate-semialdehyde dehydrogenase / glutarate-semialdehyde dehydrogenase: gabD (OSC50_23720).
Succinate semialdehyde => Succinate. Succinate semialdehyde + NADP+ + H2O <=> Succinate + NADPH + H+ (R00714, EC 1.2.1.16, 1.2.1.79). Catalysed by succinate-semialdehyde dehydrogenase / glutarate-semialdehyde dehydrogenase: gabD.
Nicotinate D-ribonucleotide <=> Nicotinate. Nicotinate D-ribonucleotide + Diphosphate + ADP + Orthophosphate <=> Nicotinate + 5-Phospho-alpha-D-ribose 1-diphosphate + ATP + H2O + H+ (R01724, EC 6.3.4.21). Catalysed by nicotinate phosphoribosyltransferase: pncB (OSC50_14090), pncB (OSC50_22005).
Nicotinate D-ribonucleotide => Nicotinate D-ribonucleoside. Nicotinate D-ribonucleotide + H2O <=> Nicotinate D-ribonucleoside + Orthophosphate (R03346, EC 3.1.3.5). Catalysed by 5'/3'-nucleotidase: surE (OSC50_17920).
Deamino-NAD+ => Nicotinate D-ribonucleotide. Deamino-NAD+ + H2O <=> AMP + Nicotinate D-ribonucleotide (R03004, EC 3.6.1.22, 3.6.1.9). Catalysed by NAD+ diphosphatase: nudC (OSC50_13080); nucleoside triphosphate diphosphatase: mazG (OSC50_06555).
NAD+ => Nicotinamide D-ribonucleotide. NAD+ + H2O <=> AMP + Nicotinamide D-ribonucleotide (R00103, EC 3.6.1.22, 3.6.1.9). Catalysed by NAD+ diphosphatase: nudC; nucleoside triphosphate diphosphatase: mazG.
Nicotinamide D-ribonucleotide <=> NAD+. ATP + Nicotinamide D-ribonucleotide <=> Diphosphate + NAD+ (R00137, EC 2.7.7.18). Catalysed by nicotinate-nucleotide adenylyltransferase: nadD.
NAD+ <=> NADP+. NADPH + NAD+ <=> NADP+ + NADH (R00112, EC 1.6.1.1). Catalysed by NAD(P) transhydrogenase: sthA (OSC50_16735).
NAD+ <=> NADP+. NADPH + NAD+ + H+ <=> NADP+ + NADH + H+ (R13176, EC 7.1.1.1). Catalysed by proton-translocating NAD(P)+ transhydrogenase subunit beta: OSC50_24065.
Nicotinamide D-ribonucleotide => Nicotinamide-beta-riboside. Nicotinamide D-ribonucleotide + H2O <=> Nicotinamide-beta-riboside + Orthophosphate (R02323, EC 3.1.3.5). Catalysed by 5'/3'-nucleotidase: surE.

## Modules complete in this genome
NAD biosynthesis, aspartate => quinolinate => NAD (M00115)
